Organism: Tenacibaculum dicentrarchi AY7486TD, genome GCA_001483385.1 (Bacteroidota); 35 of 67 orthologous groups of one pathway present.

- DusA, tRNA-dihydrouridine synthase (COG0042; EC 1.3.1.91): AUW17_01550 (ALU74036.1, 333 aa), AUW17_05925 (ALU74835.1, 317 aa)
- MiaA, tRNA A37 N6-isopentenylltransferase MiaA (COG0324; EC 2.5.1.75): AUW17_07370 (ALU75089.1, 300 aa)
- MiaB, tRNA A37 methylthiotransferase MiaB (COG0621; EC 2.8.4.3): AUW17_03585 (ALU74406.1, 439 aa), AUW17_03715 (ALU74429.1, 453 aa), AUW17_10340 (ALU76167.1, 484 aa)
- MiaE, tRNA isopentenyl-2-thiomethyl-A37 hydroxylase MiaE (COG4445): AUW17_05515 (ALU74761.1, 193 aa)
- TsaB, tRNA A37 threonylcarbamoyladenosine modification protein TsaB (COG1214): AUW17_11325 (ALU75804.1, 225 aa)
- TsaC, tRNA A37 threonylcarbamoyladenosine synthetase subunit TsaC/SUA5/YrdC (COG0009; EC 2.7.7.87): AUW17_04355 (ALU74544.1, 206 aa), AUW17_04890 (ALU74643.1, 186 aa)
- TsaD, tRNA A37 threonylcarbamoyltransferase TsaD (COG0533; EC 2.3.1.234): AUW17_04380 (ALU74549.1, 342 aa)
- TsaE, tRNA A37 threonylcarbamoyladenosine biosynthesis protein TsaE (COG0802): AUW17_04995 (ALU74662.1, 139 aa)
- TcdA, tRNA A37 threonylcarbamoyladenosine dehydratase (COG1179): AUW17_02165 (ALU74150.1, 238 aa)
- TrmB, tRNA G46 N7-methylase TrmB (COG0220; EC 2.1.1.33): AUW17_00370 (ALU73845.1, 223 aa)
- TrmD, tRNA G37 N-methylase TrmD (COG0336; EC 2.1.1.228): AUW17_04480 (ALU74565.1, 225 aa)
- MnmA, tRNA U34 2-thiouridine synthase MnmA/TrmU, contains the PP-loop ATPase domain (COG0482; EC 2.8.1.13): AUW17_08060 (ALU75218.1, 395 aa)
- MnmC, tRNA U34 5-methylaminomethyl-2-thiouridine-forming methyltransferase MnmC (COG4121; EC 2.1.1.61): AUW17_10490 (ALU75655.1, 223 aa)
- MnmE, tRNA U34 5-carboxymethylaminomethyl modifying GTPase MnmE/TrmE (COG0486): AUW17_05480 (ALU74754.1, 466 aa)
- MnmG, tRNA U34 5-carboxymethylaminomethyl modifying enzyme MnmG/GidA (COG0445): AUW17_00040 (ALU73781.1, 625 aa)
- PcnB, tRNA nucleotidyltransferase/poly(A) polymerase (COG0617; EC 2.7.7.72): AUW17_04900 (ALU74645.1, 473 aa)
- QueA, S-adenosylmethionine:tRNA-ribosyltransferase-isomerase (queuine synthetase) (COG0809; EC 2.4.99.17): AUW17_10385 (ALU75634.1, 349 aa)
- QueD, 6-pyruvoyl-tetrahydropterin synthase (COG0720; EC 4.1.2.50): AUW17_00560 (ALU73879.1, 150 aa), AUW17_03850 (ALU74448.1, 137 aa)
- QueE, 7-carboxy-7-deazaguanine synthase NrdG/QueE (COG0602; EC:4.3.99.3): AUW17_07040 (ALU75029.1, 210 aa)
- SpoU, tRNA G18 (ribose-2'-O)-methylase SpoU (COG0566; EC 2.1.1.34): AUW17_00585 (ALU73884.1, 175 aa), AUW17_02140 (ALU74145.1, 244 aa), AUW17_04525 (ALU74573.1, 169 aa), AUW17_04695 (ALU74607.1, 225 aa), AUW17_04720 (ALU74611.1, 265 aa), AUW17_08495 (ALU75300.1, 245 aa)
- TadA, tRNA(Arg) A34 adenosine deaminase TadA (COG0590; EC 3.5.4.33): AUW17_04625 (ALU74593.1, 157 aa), AUW17_12215 (ALU75966.1, 150 aa)
- RluF, tRNA(Tyr)-35 pseudouridylate synthase RluF (COG1187): AUW17_07065 (ALU75033.1, 329 aa), AUW17_12690 (ALU76194.1, 182 aa)
- Tgt, Queuine/archaeosine tRNA-ribosyltransferase (COG0343; EC 2.4.2.29): AUW17_07060 (ALU75032.1, 376 aa)
- TilS, tRNA(Ile)-lysidine synthase TilS/MesJ or tRNA-C32 2-thiocytidine synthase TtcA (COG0037; EC 6.3.4.19;EC 2.8.1.-): AUW17_11495 (ALU76180.1, 437 aa)
- Trm4, tRNA-C34 or C48 C5-methylase Trm4/Trm9 (COG0144; EC:2.1.1.229;EC 2.1.1.-): AUW17_06885 (ALU75002.1, 403 aa)
- TrmA, tRNA/tmRNA/rRNA uracil-C5-methylase, TrmA/RlmC/RlmD family (COG2265; EC 2.1.1.35;EC 2.1.1.189;EC 2.1.1.190): AUW17_05845 (ALU74821.1, 483 aa)
- Dcm, tRNA-C38 C5-methylase DNMT2/TRDMT1 (COG0270; EC 2.1.1.204): AUW17_07645 (ALU76139.1, 323 aa), AUW17_07660 (ALU76141.1, 406 aa), AUW17_07710 (ALU75152.1, 424 aa)
- CmoB, tRNA-U34 carboxymethyltransferase CmoB (COG0500; EC 2.5.1.-): AUW17_03405 (ALU74373.1, 217 aa), AUW17_06845 (ALU74995.1, 225 aa)
- CmoM, tRNA-U34 5-carboxymethoxyuridine methylase CmoM (COG2227; EC:2.1.1.-): AUW17_00035 (ALU73780.1, 285 aa), AUW17_07025 (ALU75026.1, 241 aa)
- TapT, tRNA-U47 aminocarboxypropyltransferase TapT (COG1187; EC:2.5.1.25): AUW17_07065 (ALU75033.1, 329 aa), AUW17_12690 (ALU76194.1, 182 aa)
- TrmN6, tRNA1(Val) A37 N6-methylase TrmN6 (COG4123; EC 2.1.1.223): AUW17_10485 (ALU75654.1, 252 aa)
- TrmR, tRNA 5-hydroxyU34 O-methylase TrmR/YrrM (COG4122; EC 2.1.1.-): AUW17_01235 (ALU73980.1, 213 aa)
- Trm14, tRNA-G6 N2-methylase Trm14 (COG0116; EC 2.1.1.256): AUW17_07020 (ALU75025.1, 392 aa)
- TruA, tRNA-U38,U39,U40 pseudouridine synthase TruA (COG0101; EC 5.4.99.12): AUW17_02275 (ALU74165.1, 262 aa), AUW17_02590 (ALU74220.1, 244 aa)
- TruB, tRNA-U55 pseudouridine synthase TruB (COG0130; EC 5.4.99.25): AUW17_01500 (ALU74026.1, 231 aa)
Not found in this genome: Bud32 (COG3642), Pcc1 (COG2892), Trm11 (COG1041), QueC (COG0603), QueFC (COG0780), QueG (COG1600), CCA1 (COG1746), Cgi121 (COG1617), Gcd14 (COG2519), Pus10 (COG1258), SEN2 (COG1676), SelU (COG2603), Tan1 (COG1818), Thg1 (COG4021), TiaS (COG1571), TmcA (COG1444), TmcAL (COG1323), Trl1 (COG5324), Trm5 (COG2520), Trm7 (COG0293), TrmFO (COG1206), TrmJ (COG0565), TrmK (COG2384), TrmL (COG0219), TrmO (COG1720), TrmY (COG1901), Trm1 (COG1867), Trm10 (COG2419), TruD (COG0585), Tyw1 (COG0731), Tyw3 (COG1590),  (COG2117)

Pathway or system: tRNA modification.
